A KEGG organism pathway
Organism: Serinicoccus hydrothermalis (Prokaryotes > Bacteria > Actinomycetota > Serinicoccus)
Derived from the reference map by orthology, which does not show that the pathway is active here.

Genes
- SGUI_0443: Protein-export membrane protein SecD [K03072]
- SGUI_0442: Protein-export membrane protein SecF [K03074]
- SGUI_2883: Preprotein translocase subunit SecE [K03073]
- SGUI_0251: Preprotein translocase subunit SecG [K03075]
- SGUI_2921: Preprotein translocase secY subunit [K03076]
- SGUI_0444: Preprotein translocase subunit YajC [K03210]
- SGUI_1876: Inner membrane protein translocase component YidC, long form [K03217]
- SGUI_2623: Inner membrane protein translocase component YidC, long form [K03217]
- SGUI_1012: Protein export cytoplasm protein SecA ATPase RNA helicase [K03070; EC 7.4.2.8]
- SGUI_3260: Signal recognition particle receptor protein FtsY [K03110]
- SGUI_3262: Signal recognition particle, subunit Ffh SRP54 [K03106; EC 3.6.5.4]
- SGUI_0342: hypothetical protein [K03116]
- SGUI_3006: Twin-arginine translocation protein TatB [K03117]
- SGUI_0343: Twin-arginine translocation protein TatC [K03118]

Name of this pathway: Bacterial secretion system - Serinicoccus hydrothermalis
KEGG pathway serj03070
Class: Environmental Information Processing > Membrane transport

Gram-negative bacteria secrete a wide range of proteins whose functions include biogenesis of organelles, such as pilli and flagella, nutrient acquisition, virulence, and efflux of drugs and other toxins. Six distinct secretion systems have been shown to mediate protein export through the inner and outer membranes of Gram-negative bacteria. These pathways are highly conserved throughout the Gram-negative bacterial species. In Gram-positive bacteria, secreted proteins are commonly translocated across the single membrane by the Sec pathway or the two-arginine (Tat) pathway.
